EIF5A hypusination in Exophiala dermatitidis NIH/UT8656

Class: Protein modification. Proteins placed by automatic annotation (unreviewed entries).

Member: deoxyhypusine monooxygenase (EC 1.14.99.29). Genes: LIA1 (HMPREF1120_00919, H6BKS6)
  [eIF5A protein]-deoxyhypusine + AH2 + O2 = [eIF5A protein]-hypusine + A + H2O [RHEA:14101]
